Riboflavin metabolism - Streptococcus porcinus
KEGG pathway spoc00740
Organism: Streptococcus porcinus (Prokaryotes > Bacteria > Bacilli > Streptococcus)
The steps and any description are KEGG's general ones. This genome's genes are matched to them by orthology.
Class: Metabolism > Metabolism of cofactors and vitamins

## Reactions
* 5-Amino-6-(5'-phospho-D-ribitylamino)uracil => 5-Amino-6-(1-D-ribitylamino)uracil. 5-Amino-6-(5'-phospho-D-ribitylamino)uracil + H2O <=> 5-Amino-6-(1-D-ribitylamino)uracil + Orthophosphate (R07280, EC 3.1.3.104). Catalysed by 5-amino-6-(5-phospho-D-ribitylamino)uracil phosphatase: yidA_3 (NCTC10925_01598).
* Riboflavin => FMN. ATP + Riboflavin <=> ADP + FMN (R00549, EC 2.7.1.26). Catalysed by riboflavin kinase / FMN adenylyltransferase: ribC (NCTC10925_00892).
* FMN => FAD. ATP + FMN <=> Diphosphate + FAD (R00161, EC 2.7.7.2). Catalysed by riboflavin kinase / FMN adenylyltransferase: ribC.
* FMN => Riboflavin. FMN + H2O <=> Riboflavin + Orthophosphate (R00548, EC 3.1.3.2). Catalysed by acid phosphatase (class B): aphA (NCTC10925_00563).
* Dimethylallyl diphosphate => Dimethylallyl phosphate. Dimethylallyl diphosphate + H2O <=> Dimethylallyl phosphate + Orthophosphate (R12896, EC 3.6.1.-). Catalysed by ADP-ribose diphosphatase: nudF (NCTC10925_01378).
